1,6-anhydro-N-acetylmuramate degradation in Vreelandella aquamarina

Class: Amino-sugar metabolism. Proteins placed by automatic annotation (unreviewed entries).

Member: anhydro-N-acetylmuramic acid kinase (EC 2.7.1.170). Genes: anmK (HMEPL2_27950, A0A1N6CNV0)
  1,6-anhydro-N-acetyl-beta-muramate + ATP + H2O = N-acetyl-D-muramate 6-phosphate + ADP + H(+) [RHEA:24952]
